Bile acid metabolism in Pseudomonas aeruginosa MPAO1 P2
Subsystem of AGORA2 Pseudomonas aeruginosa MPAO1 P2, a genome-scale metabolic model of Pseudomonas aeruginosa MPAO1 P2, version 2.01. It holds 3 reactions and 11 genes.
Reactions are grouped by the subsystem they have in other AGORA2 strains.

1. Glycodeoxycholate hydrolysis by bile salt hydrolase (EC 3.5.1.24), periplasmatic (GDCABSHepp)
   Glycodeoxycholic Acid + H2O => deoxycholic acid + Glycine + H+  (periplasm)

2. rxn03289 (HC01459OR)
   3alpha,7alpha,12alpha,24-Tetrahydroxy-5beta-cholestanoyl-CoA + NAD+ <=> 3alpha,7alpha,12alpha-trihydroxy-24-oxo-5beta-cholestan-26-oyl-CoA(4-) + H+ + NADH  (cytoplasm)
   Genes: WP_003114595.1 or O1Q_RS52455 or O1Q_RS39185 or O1Q_RS40610 or WP_003113884.1 or O1Q_RS42045 or O1Q_RS55460 or O1Q_RS35540 or WP_003100703.1 or WP_003114059.1 or WP_003102518.1

3. Taurodeoxycholate hydrolysis by bile salt hydrolase (EC 3.5.1.24), periplasmatic (TDCABSHepp)
   H2O + Taurodeoxycholic acid => deoxycholic acid + Taurine  (periplasm)

Genes: WP_003114595.1, O1Q_RS52455, O1Q_RS39185, O1Q_RS40610, WP_003113884.1, O1Q_RS42045, O1Q_RS55460, O1Q_RS35540, WP_003100703.1, WP_003114059.1, WP_003102518.1